Pathway: Sulfur relay system - Mycoplasmopsis phocirhinis
KEGG pathway mphi04122
Organism: Mycoplasmopsis phocirhinis (Prokaryotes > Bacteria > Mycoplasmatota > Mycoplasmopsis)
The steps and any description are KEGG's general ones. This genome's genes are matched to them by orthology.
Only part of this genome's gene assignments is listed here.
Class: Genetic Information Processing > Folding, sorting and degradation

## Genes
* mnmA (EG856_02420): tRNA-uridine 2-sulfurtransferase [K00566; EC 2.8.1.13]
* thiI (EG856_03235): tRNA uracil 4-sulfurtransferase [K03151; EC 2.8.1.4]
